# Creb3l2
Organism: Mus musculus (translated from human by orthology)
Evidence: text mining, prediction, high-throughput screens or automatic expansion of pathway diagrams; not curated as such by hand
Identifier: Q8BH52
Protein name: Cyclic AMP-responsive element-binding protein 3-like protein 2

Text-mined or predicted regulation:
1. Transcription factors without a cited paper, each regulates transcription of Creb3l2: Atf1, Crem, Nr4a1, Twist1 [HOCOMOCO, ReMap, DoRothEA confidence C]; Atf7, Gm28047 [JASPAR, ReMap, DoRothEA confidence C]; Bcl11a, Creb3, Elf1, Fosl1, Hmbox1, Hnf4g, Ikzf1, Irf4, Junb, Jund, Lyl1, Mef2a, Meis1, Meis2, Nfe2, Nfic, Nr2f2, Nr3c1, Pbx2, Rfx5, Runx3, Rxra, Sox6, Sp2, Stat5a, Tcf3, Tcf7, Tead4, Tfap4, Vdr, Yy1, Znf24, Znf318 [ReMap, DoRothEA confidence D]; Cebpa, Esr1, Foxa1, Foxp1, Gata2, Gata3, Hnf4a, Mitf, Sox2, Spi1, Stat1, Tfap2c, Znf263 [PAZAR, DoRothEA confidence D]; Creb1 [HOCOMOCO, JASPAR, ReMap, DoRothEA confidence C]; Ctcf, Fos [ENCODE-proximal, PAZAR, DoRothEA confidence D]; Egr1 [ENCODE-proximal, JASPAR, PAZAR, DoRothEA confidence C]; Ets1 [HOCOMOCO, PAZAR, DoRothEA confidence C]; Nfya, Nfyb [ENCODE-proximal, ReMap, DoRothEA confidence D]; Pgr, Zeb2 [ARACNe-GTEx, ReMap, DoRothEA confidence C]; Rad21, Sp1 [ENCODE-proximal]; Tal1 [PAZAR, ReMap, DoRothEA confidence B]